L-tryptophan biosynthesis in Nitratiruptor tergarcus DSM 16512

Class: Amino-acid biosynthesis. Proteins placed by automatic annotation (unreviewed entries).

Sub-pathway: L-tryptophan from chorismate
Step 2 of 5: anthranilate phosphoribosyltransferase (EC 2.4.2.18). Genes: trpD (SAMN05660197_1593, A0A1W1WTY5)
  N-(5-phospho-beta-D-ribosyl)anthranilate + diphosphate = 5-phospho-alpha-D-ribose 1-diphosphate + anthranilate [RHEA:11768]
Step 3 of 5: phosphoribosylanthranilate isomerase (EC 5.3.1.24). Genes: trpF (SAMN05660197_0132, A0A1W1WRN9)
  N-(5-phospho-beta-D-ribosyl)anthranilate = 1-(2-carboxyphenylamino)-1-deoxy-D-ribulose 5-phosphate [RHEA:21540]
Step 4 of 5: indole-3-glycerol-phosphate synthase (EC 4.1.1.48). Genes: trpC (SAMN05660197_1470, A0A1W1WTY4)
  1-(2-carboxyphenylamino)-1-deoxy-D-ribulose 5-phosphate + H(+) = (1S,2R)-1-C-(indol-3-yl)glycerol 3-phosphate + CO2 + H2O [RHEA:23476]
Step 5 of 5: tryptophan synthase (EC 4.2.1.20). Genes: trpA (SAMN05660197_0835, A0A1W1WRU9), trpB (SAMN05660197_0970, A0A1W1WSE7), trpB (SAMN05660197_1255, A0A1W1WT26)
  (1S,2R)-1-C-(indol-3-yl)glycerol 3-phosphate + L-serine = D-glyceraldehyde 3-phosphate + L-tryptophan + H2O [RHEA:10532]
